# External stimuli response > virus > virus infection

Organism: Physcomitrium patens
Source: MapMan bin assignment (PLAZA 5.0)

External stimuli response > virus > virus infection > susceptibility factor (EXA1) (2):
- LOC112289541 (uncharacterized LOC112289541)
- LOC112289603 (uncharacterized LOC112289603)

Identifier: 26.11.3
Parent bin: External stimuli response > virus
Child terms with annotated genes: External stimuli response > virus > virus infection > susceptibility factor (EXA1) (2)
